Fatty Acid Metabolism in Moritella viscosa
Subsystem of EMBL GEMs Moritella viscosa, a genome-scale metabolic model of Moritella viscosa. It holds 6 reactions and 6 genes.
The model file names no subsystems; reactions are grouped by the subsystem or pathway that their identifiers have in BiGG, VMH, KEGG or MetaCyc, so a group may be only a fragment of its pathway.

1. Palmitoyl CoA desaturase  n C160CoA   n C161CoA (DESAT16), EC 1.14.19.1
   H+ + NADPH + O2 + Palmitoyl-CoA (n-C16:0CoA) → 2 H2O + Hexadecenoyl-CoA (n-C16:1CoA) + NADP+  (cytosol)
   Genes: BT797_RS06160 or BT797_RS11480

2. Stearoyl CoA desaturase  n C180CoA   n C181CoA (DESAT18), EC 1.14.19.1
   H+ + NADPH + O2 + Stearoyl-CoA (n-C18:0CoA) → 2 H2O + NADP+ + Octadecenoyl-CoA (n-C18:1CoA)  (cytosol)
   Genes: BT797_RS06160

3. Fatty acid oxidation (tetradecanoate) (FAO1)
   ATP + 7 CoA + 6 FAD + 6 H2O + 6 NAD+ + Tetradecanoate (n-C14:0) → 7 Acetyl-CoA + AMP + 6 FADH2 + 6 H+ + 6 NADH + Diphosphate  (cytosol)
   Genes: WP_045109131.1 and fadD and WP_045112315.1 and WP_045112316.1

4. Fatty acid oxidation (n-C16:0) (FAO2)
   ATP + 8 CoA + 7 FAD + 7 H2O + Hexadecanoate (n-C16:0) + 7 NAD+ → 8 Acetyl-CoA + AMP + 7 FADH2 + 7 H+ + 7 NADH + Diphosphate  (cytosol)
   Genes: WP_045109131.1 and fadD and WP_045112315.1 and WP_045112316.1

5. Fatty acid oxidation (octadecanoate) (FAO3)
   ATP + 9 CoA + 8 FAD + 8 H2O + 8 NAD+ + Octadecanoate (n-C18:0) → 9 Acetyl-CoA + AMP + 8 FADH2 + 8 H+ + 8 NADH + Diphosphate  (cytosol)
   Genes: WP_045109131.1 and fadD and WP_045112315.1 and WP_045112316.1

6. FAS200
   3 H+ + Malonyl-CoA + 2 NADPH + Octadecanoate (n-C18:0) → CO2 + CoA + H2O + 2 NADP+ + Arachidic acid  (cytosol)

Genes: BT797_RS06160, BT797_RS11480, WP_045109131.1, fadD, WP_045112315.1, WP_045112316.1